Pathway: Selenocompound metabolism - Vibrio chaetopteri
KEGG pathway vck00450
Organism: Vibrio chaetopteri (Prokaryotes > Bacteria > other Gammaproteobacteria > Vibrio)
Genes are placed on KEGG's reference pathway by orthology. The organism may not use every step.
Class: Metabolism > Metabolism of other amino acids

Reactions
- Selenate => Adenylyl selenate. ATP + Selenate <=> Diphosphate + Adenylyl selenate (R04929, EC 2.7.7.4). Catalysed by sulfate adenylyltransferase subunit 1: cysN (PG915_01870), cysN (PG915_15200); sulfate adenylyltransferase subunit 2: cysD (PG915_01880), cysD (PG915_15205).
- L-Selenocysteine => L-Selenocystathionine. O-Phosphorylhomoserine + L-Selenocysteine <=> L-Selenocystathionine + Orthophosphate (R04944, EC 2.5.1.48). Catalysed by cystathionine gamma-synthase: PG915_02230.
- L-Selenocystathionine => Selenohomocysteine. L-Selenocystathionine + H2O <=> Selenohomocysteine + Ammonia + Pyruvate (R04941, EC 4.4.1.13). Catalysed by cysteine-S-conjugate beta-lyase: PG915_07045; cysteine-S-conjugate beta-lyase: PG915_17325.
- Selenohomocysteine => L-Selenomethionine. Selenohomocysteine + 5-Methyltetrahydropteroyltri-L-glutamate <=> L-Selenomethionine + Tetrahydropteroyltri-L-glutamate (R09365, EC 2.1.1.13, 2.1.1.14). Catalysed by 5-methyltetrahydrofolate--homocysteine methyltransferase: metH (PG915_02745); 5-methyltetrahydropteroyltriglutamate--homocysteine methyltransferase: PG915_10235, metE (PG915_10585).
- L-Selenomethionine => Selenomethionyl-tRNA(Met). ATP + L-Selenomethionine + tRNA(Met) <=> AMP + Diphosphate + Selenomethionyl-tRNA(Met) (R04773, EC 6.1.1.10). Catalysed by methionyl-tRNA synthetase: metG (PG915_05215).
- L-Selenocysteine => L-Selenocystathionine. O-Succinyl-L-homoserine + L-Selenocysteine <=> L-Selenocystathionine + Succinate (R04946, EC 2.5.1.48). Catalysed by cystathionine gamma-synthase: PG915_02230.
- Selenite => Hydrogen selenide. Hydrogen selenide + 3 NADP+ + 3 H2O <=> Selenite + 3 NADPH + 5 H+ (R03596, EC 1.8.1.9). Catalysed by thioredoxin reductase (NADPH): trxB (PG915_07755).
- Methylselenic acid => Methaneselenol. 2 NADPH + 2 H+ + Methylselenic acid <=> 2 NADP+ + 2 H2O + Methaneselenol (R09372, EC 1.8.1.9). Catalysed by thioredoxin reductase (NADPH): trxB.
